Serine biosynthesis in Chthonomonas calidirosea T49

Genome GCF_000427095.1 (Other_Bacteria); 3 of 4 orthologous groups present.

- SerA, Phosphoglycerate dehydrogenase (COG0111; EC 1.1.1.95): CCALI_RS03680 (WP_016482129.1, 329 aa), CCALI_RS12100 (WP_016483762.1, 532 aa), CCALI_RS12325 (WP_016483804.1, 240 aa)
- SerC, Phosphoserine aminotransferase (COG1932; EC 2.6.1.52): CCALI_RS03465 (WP_016482087.1, 365 aa)
- GlyA, Glycine/serine hydroxymethyltransferase (COG0112; EC 2.1.2.1): CCALI_RS13060 (WP_016483945.1, 466 aa)
Not found in this genome: SerB (COG0560)
